One subsystem of EMBL GEMs Sulfitobacter guttiformis KCTC 32187, a genome-scale metabolic model of Sulfitobacter guttiformis KCTC 32187: 7 reactions and 4 genes.
The model file names no subsystems; reactions are grouped by the subsystem or pathway that their identifiers have in BiGG, VMH, KEGG or MetaCyc, so a group may be only a fragment of its pathway.

1. 4-hydroxybenzoate--coenzyme A ligase, EC 6.2.1.27
   4-Hydroxybenzoate + ATP + CoA → AMP + Diphosphate + 4 hydroxybenoyl CoA  (cytosol)
   Genes: WP_015063169.1

2. 4-hydroxybenzoylCoA reducatse
   6 H+ + 4 hydroxybenoyl CoA + Ferredoxin (reduced form 4:2) → H2O + Benzoyl-CoA + Ferredoxin (oxidized form 4:2)  (cytosol)
   Genes: WP_025061900.1 and WP_025063089.1 and WP_025063091.1

3. Benzoylsuccinyl-CoA thiolase
   CoA + 4 H+ + O-Succinylbenzoyl-CoA ⇌ Succinyl-CoA + Benzoyl-CoA  (cytosol)

4. Succinyl:4-hydroxybenzoate CoA transferase
   4-Hydroxybenzoate + Succinyl-CoA ⇌ Succinate + 4 hydroxybenoyl CoA  (cytosol)

5. Benzyl alcohol dehydrogenase, EC 1.1.1.90
   NAD+ + Benzyl alcohol ⇌ H+ + NADH + Benzaldehyde  (cytosol)

6. Benzaldehyde dehydrogenase, EC 1.2.1.29
   H2O + NAD+ + Benzaldehyde → 2 H+ + NADH + Benzoate  (cytosol)

7. Benzoate CoA ligase, EC 6.2.1.25
   ATP + CoA + 4 H+ + Benzoate → AMP + Diphosphate + Benzoyl-CoA  (cytosol)
   Genes: WP_015063169.1

Genes: WP_025061900.1, WP_025063089.1, WP_025063091.1, WP_015063169.1

Subsystem: Aromatic Compound degradation